Photosynthesis > CAM/C4 photosynthesis > phosphoenolpyruvate (PEP) carboxylase activity > PEP carboxylase regulatory kinase (PPCK)
Acer truncatum, MapMan bin assignment (PLAZA 5.0)

Identifier: 1.4.1.2
Parent bin: Photosynthesis > CAM/C4 photosynthesis > phosphoenolpyruvate (PEP) carboxylase activity

Genes assigned to this bin (3):
- Atru.chr2.939
- Atru.chr2.964
- Atru.chr4.2066
